Chorismate biosynthesis in Micromonospora coxensis

Class: Metabolic intermediate biosynthesis. Proteins placed by automatic annotation (unreviewed entries).

Sub-pathway: chorismate from D-erythrose 4-phosphate and phosphoenolpyruvate
Step 1 of 7: 3-deoxy-7-phosphoheptulonate synthase (EC 2.5.1.54). Genes: GA0070614_1549 (A0A1C5HN36), GA0070614_2045 (A0A1C5I0R7)
  D-erythrose 4-phosphate + phosphoenolpyruvate + H2O = 7-phospho-2-dehydro-3-deoxy-D-arabino-heptonate + phosphate [RHEA:14717]
Step 2 of 7: 3-dehydroquinate synthase (EC 4.2.3.4). Genes: aroB (GA0070614_5324, A0A1C5JTT6)
  7-phospho-2-dehydro-3-deoxy-D-arabino-heptonate = 3-dehydroquinate + phosphate [RHEA:21968]
Step 3 of 7: 3-dehydroquinate dehydratase (EC 4.2.1.10). Genes: aroQ (GA0070614_5325, A0A1C5JV46), aroQ (GA0070614_5713, A0A1C5JYP2)
  3-dehydroquinate = 3-dehydroshikimate + H2O [RHEA:21096]
Step 5 of 7: shikimate kinase (EC 2.7.1.71). Genes: aroK (GA0070614_5319, A0A1C5JU84)
  shikimate + ATP = 3-phosphoshikimate + ADP + H(+) [RHEA:13121]
Step 6 of 7: 3-phosphoshikimate 1-carboxyvinyltransferase (EC 2.5.1.19). Genes: aroA (GA0070614_2263, A0A1C5I656), aroA (GA0070614_6051, A0A1C5K3S8)
  3-phosphoshikimate + phosphoenolpyruvate = 5-O-(1-carboxyvinyl)-3-phosphoshikimate + phosphate [RHEA:21256]
Step 7 of 7: chorismate synthase (EC 4.2.3.5). Genes: aroC (GA0070614_5318, A0A1C5JTQ3)
  5-O-(1-carboxyvinyl)-3-phosphoshikimate = chorismate + phosphate [RHEA:21020]
